Pyridoxal 5'-phosphate salvage in Sphingobium psychrophilum

Class: Cofactor metabolism. Proteins placed by automatic annotation (unreviewed entries).

Sub-pathway: pyridoxal 5'-phosphate from pyridoxine 5'-phosphate
Step 1 of 1: pyridoxal 5'-phosphate synthase (EC 1.4.3.5). Genes: pdxH (HHL08_06625, A0A7X9WTW9)
  pyridoxine 5'-phosphate + O2 = pyridoxal 5'-phosphate + H2O2 [RHEA:15149]
  pyridoxamine 5'-phosphate + O2 + H2O = pyridoxal 5'-phosphate + H2O2 + NH4(+) [RHEA:15817]
